Sulfur Metabolism (Propanesulfonate) (SMP0423534, PW437018)

Organism: Fusobacterium nucleatum subsp. vincentii 4_1_13
Category: Metabolite Pathway / Metabolic
Propagated by homology from SMP0000941

Reactions among these elements
1. 2-Aminoacrylic acid => 2-iminopropanoate
2. 2-iminopropanoate + Water + Hydrogen Ion => Ammonium + Pyruvic acid

Compounds and other labels in the diagram
2-Aminoacrylic acid; 2-iminopropanoate; 3-(N-morpholino)propanesulfonate; Acetic acid; Adenosine 3',5'-diphosphate; Adenosine diphosphate; Adenosine phosphosulfate; Adenosine triphosphate; Aminoacetaldehyde; Ammonium; Carbon dioxide; Cyanide; Flavin Mononucleotide; FMNH2; Hydrogen Ion; Hydrogen sulfide; L-Cysteine; Magnesium; NADP; NADPH; O-Acetylserine; oxidized thioredoxin ; Oxoglutaric acid; Oxygen; Phosphate; Phosphoadenosine phosphosulfate; Pyridoxal 5'-phosphate; Pyrophosphate; Pyruvic acid; reduced thioredoxin; Succinic acid; Sulfate; Sulfite; Taurine; Thiocyanate; Thiosulfate; Water; Betaine aldehyde

Description
The sulfur metabolism pathway starts in three possible ways. The first is the uptake of sulfate through an active transport reaction via a sulfate transport system containing an ATP-binding protein which hydrolyses ATP. Sulfate is converted by the sulfate adenylyltransferase enzymatic complex to adenosine phosphosulfate through the addition of adenine from a molecule of ATP, along with one phosphate group. Adenosine phosphosulfate is further converted to phoaphoadenosine phosphosulfate through an ATP hydrolysis and dehydrogenation reaction by the adenylyl-sulfate kinase. Phoaphoadenosine phosphosulfate is finally dehydrogenated and converted to sulfite by phosphoadenosine phosphosulfate reductase. This reaction requires magnesium, and adenosine 3',5'-diphosphate is the bi-product. A thioredoxin is also oxidized. Sulfite can also be produced from the dehydrogenation of cyanide along with the conversion of thiosulfate to thiocyanate by the thiosulfate sulfurtransferase enzymatic complex. Sulfite next undergoes a series of reactions that lead to the production of pyruvic acid, which is a precursor for pathways such as gluconeogenesis. The first reaction in this series is the conversion of sulfite to hydrogen sulfide through hygrogenation and the deoxygenation of sulfite to form a water molecule. The reaction is catalyzed by the sulfite reductase [NADPH] flavoprotein alpha and beta components. Siroheme, 4Fe-4S, flavin mononucleotide, and FAD function as cofactors or prosthetic groups. Hydrogen sulfide next undergoes dehydrogenation in a reversible reaction to form L-Cysteine and acetic acid, via the cysteine synthase complex and the coenzyme pyridoxal 5'-phosphate. L-Cysteine is dehydrogenated and converted to 2-aminoacrylic acid (a bronsted acid) and hydrogen sulfide(which may be reused) by a larger enzymatic complex composed of cysteine synthase A/B, protein malY, cystathionine-β-lyase, and tryptophanase, along with the coenzyme pyridoxal 5'-phosphate. 2-aminoacrylic acid isomerizes to 2-iminopropanoate, which along with a water molecule and a hydrogen ion is lastly converted to pyruvic acid and ammonium in a spontaneous fashion. The second possible initial starting point for sulfur metabolism is the import of taurine(an alternate sulfur source) into the cytoplasm via the taurine ABC transporter complex. Taurine, oxoglutaric acid, and oxygen are converted to sulfite by the alpha-ketoglutarate-dependent taurine dioxygenase. Carbon dioxide, succinic acid, and aminoacetaldehyde are bi-products of this reaction. Sulfite next enters pyruvic acid synthesis as already described. The third variant of sulfur metabolism starts with the import of an alkyl sulfate, in this case 1-butanesulfonate, into the cytoplasm via an aliphatic sulfonate ABC transporter complex which hydrolyses ATP. 1-butanesulfonate is dehydrogenated and along with oxygen is converted to sulfite and betaine aldehyde by the FMNH2-dependent alkanesulfonate monooxygenase enzyme. Water and flavin mononucleotide(which is used in a subsequent reaction as a prosthetic group) are also produced. Sulfite is next converted to pyruvic acid by the process already described.